N-acetylneuraminate degradation in Gardnerella greenwoodii

Class: Amino-sugar metabolism. Proteins placed by automatic annotation (unreviewed entries).

Sub-pathway: D-fructose 6-phosphate from N-acetylneuraminate
Step 3 of 5: N-acylglucosamine-6-phosphate 2-epimerase (EC 5.1.3.9). Genes: nanE (CJ216_05600, A0A2N6RZH5)
  an N-acyl-D-glucosamine 6-phosphate = an N-acyl-D-mannosamine 6-phosphate [RHEA:23932]
Step 5 of 5: glucosamine-6-phosphate deaminase (EC 3.5.99.6). Genes: nagB (CJ216_05570, A0A2N6RZF1)
  alpha-D-glucosamine 6-phosphate + H2O = beta-D-fructose 6-phosphate + NH4(+) [RHEA:12172]
